Glycolysis in Simiaoa sunii NSJ-8

Genome GCF_014337175.1 (Clostridia); 10 of 18 orthologous groups present.

- Pgi, Glucose-6-phosphate isomerase (COG0166; EC 5.3.1.9): H9Q77_RS15560 (WP_022153088.1, 449 aa)
  alpha-D-glucose 6-phosphate = beta-D-fructose 6-phosphate
- PfkA, 6-phosphofructokinase, ATP- or PPi-dependent (COG0205; EC 2.7.1.11;EC 2.7.1.90): H9Q77_RS02380 (WP_118546629.1, 324 aa), H9Q77_RS07045 (WP_249326986.1, 413 aa), H9Q77_RS14995 (WP_022152830.1, 357 aa)
  beta-D-fructose 6-phosphate + ATP = beta-D-fructose 1,6-bisphosphate + ADP + H(+); beta-D-fructose 6-phosphate + diphosphate = beta-D-fructose 1,6-bisphosphate + phosphate + H(+)
- RbsK, 6-phosphofructokinase, ribokinase family (COG0524; EC 2.7.1.11): H9Q77_RS00285 (WP_249326311.1, 324 aa), H9Q77_RS00660 (WP_118545881.1, 772 aa), H9Q77_RS01880 (WP_022154815.1, 344 aa), H9Q77_RS05580 (WP_022154725.1, 343 aa), H9Q77_RS14540 (WP_249326003.1, 325 aa), H9Q77_RS15485 (WP_118692811.1, 316 aa)
  beta-D-fructose 6-phosphate + ATP = beta-D-fructose 1,6-bisphosphate + ADP + H(+)
- Fba, Fructose bisphosphate aldolase, class II (COG0191; EC 4.1.2.13): H9Q77_RS01090 (WP_022153367.1, 288 aa)
  beta-D-fructose 1,6-bisphosphate = D-glyceraldehyde 3-phosphate + dihydroxyacetone phosphate
- TpiA, Triosephosphate isomerase (COG0149; EC 5.3.1.1): H9Q77_RS09645 (WP_118546081.1, 249 aa)
  D-glyceraldehyde 3-phosphate = dihydroxyacetone phosphate
- GapA, Glyceraldehyde-3-phosphate dehydrogenase (COG0057; EC 1.2.1.12): H9Q77_RS09655 (WP_022154143.1, 337 aa)
  D-glyceraldehyde 3-phosphate + phosphate + NAD(+) = (2R)-3-phospho-glyceroyl phosphate + NADH + H(+)
- Pgk, 3-phosphoglycerate kinase (COG0126; EC 2.7.2.3): H9Q77_RS09650 (WP_118537302.1, 407 aa)
  (2R)-3-phosphoglycerate + ATP = (2R)-3-phospho-glyceroyl phosphate + ADP
- GpmI, Phosphoglycerate mutase, BPG-independent (COG0696; EC 5.4.2.12): H9Q77_RS06730 (WP_227733313.1, 513 aa)
  (2R)-2-phosphoglycerate = (2R)-3-phosphoglycerate
- Eno, Enolase (COG0148; EC 4.2.1.11): H9Q77_RS06740 (WP_249326953.1, 439 aa), H9Q77_RS11000 (WP_118546562.1, 432 aa)
  (2R)-2-phosphoglycerate = phosphoenolpyruvate + H2O
- PykF, Pyruvate kinase (COG0469; EC 2.7.1.40): H9Q77_RS00900 (WP_118546745.1, 473 aa)
  pyruvate + ATP = phosphoenolpyruvate + ADP + H(+)
Not found in this genome: Glk (COG0837), Hxk (COG5026), OxdD (COG2140), Pfk2 (COG4809), Fba1 (COG3588), FbaB (COG1830), GpmA (COG0588), ApgM (COG3635)
